A KEGG organism pathway
Organism: Actinobacillus porcitonsillarum (Prokaryotes > Bacteria > other Gammaproteobacteria > Actinobacillus)
Projected from a reference pathway through KEGG orthologs, so not all of it need apply to this organism.

[Reactions]
* L-Glutamate <=> Ammonia + 2-Oxoglutarate. L-Glutamate + NADP+ + H2O <=> 2-Oxoglutarate + Ammonia + NADPH + H+ (R00248, EC 1.4.1.4). Catalysed by glutamate dehydrogenase (NADP+): DDU33_07070.
* L-Glutamate => L-Glutamine. ATP + L-Glutamate + Ammonia <=> ADP + Orthophosphate + L-Glutamine (R00253, EC 6.3.1.2). Catalysed by glutamine synthetase: glnA (DDU33_03990).
* L-Glutamine => D-Glucosamine 6-phosphate. L-Glutamine + D-Fructose 6-phosphate <=> L-Glutamate + D-Glucosamine 6-phosphate (R00768, EC 2.6.1.16). Catalysed by glutamine---fructose-6-phosphate transaminase (isomerizing): glmS (DDU33_03620).
* L-Glutamine => 5-Phosphoribosylamine. 5-Phosphoribosylamine + Diphosphate + L-Glutamate <=> L-Glutamine + 5-Phospho-alpha-D-ribose 1-diphosphate + H2O (R01072, EC 2.4.2.14). Catalysed by amidophosphoribosyltransferase: DDU33_10115.
* (S)-1-Pyrroline-5-carboxylate <=> L-Glutamate. (S)-1-Pyrroline-5-carboxylate + NAD+ + 2 H2O <=> L-Glutamate + NADH + H+ (R00707, EC 1.2.1.88). Catalysed by RHH-type transcriptional regulator, proline utilization regulon repressor / proline dehydrogenase / delta 1-pyrroline-5-carboxylate dehydrogenase: DDU33_04130.
* (S)-1-Pyrroline-5-carboxylate <=> L-Glutamate. (S)-1-Pyrroline-5-carboxylate + NADP+ + 2 H2O <=> L-Glutamate + NADPH + H+ (R00708, EC 1.2.1.88). Catalysed by RHH-type transcriptional regulator, proline utilization regulon repressor / proline dehydrogenase / delta 1-pyrroline-5-carboxylate dehydrogenase: DDU33_04130.
* L-Alanine <=> Pyruvate. L-Alanine + 2-Oxoglutarate <=> Pyruvate + L-Glutamate (R00258, EC 2.6.1.2). Catalysed by alanine-synthesizing transaminase: DDU33_05835.
* L-Aspartate <=> Oxaloacetate. L-Aspartate + 2-Oxoglutarate <=> Oxaloacetate + L-Glutamate (R00355, EC 2.6.1.1). Catalysed by aspartate aminotransferase: DDU33_08385.
* L-Aspartate => L-Asparagine. ATP + L-Aspartate + Ammonia <=> AMP + Diphosphate + L-Asparagine (R00483, EC 6.3.1.1). Catalysed by aspartate--ammonia ligase: DDU33_01990.
* L-Asparagine => L-Aspartate. L-Asparagine + H2O <=> L-Aspartate + Ammonia (R00485, EC 3.5.1.1). Catalysed by L-asparaginase: DDU33_08210, DDU33_03280.
* L-Aspartate => Fumarate. L-Aspartate <=> Fumarate + Ammonia (R00490, EC 4.3.1.1). Catalysed by aspartate ammonia-lyase: aspA (DDU33_05485).
* L-Aspartate => N6-(1,2-Dicarboxyethyl)-AMP. GTP + IMP + L-Aspartate <=> GDP + Orthophosphate + N6-(1,2-Dicarboxyethyl)-AMP (R01135, EC 6.3.4.4). Catalysed by adenylosuccinate synthase: purA (DDU33_10355).
* N6-(1,2-Dicarboxyethyl)-AMP => Fumarate. N6-(1,2-Dicarboxyethyl)-AMP <=> Fumarate + AMP (R01083, EC 4.3.2.2). Catalysed by adenylosuccinate lyase: DDU33_09925.
* L-Aspartate => N-(L-Arginino)succinate. ATP + L-Citrulline + L-Aspartate <=> AMP + Diphosphate + N-(L-Arginino)succinate (R01954, EC 6.3.4.5). Catalysed by argininosuccinate synthase: DDU33_10130.
* N-(L-Arginino)succinate => Fumarate. N-(L-Arginino)succinate <=> Fumarate + L-Arginine (R01086, EC 4.3.2.1). Catalysed by argininosuccinate lyase: DDU33_05095.

This pathway is Alanine, aspartate and glutamate metabolism - Actinobacillus porcitonsillarum.
KEGG pathway apor00250
Class: Metabolism > Amino acid metabolism
